A KEGG organism pathway
Organism: Hymenobacter qilianensis (Prokaryotes > Bacteria > Bacteroidota > Hymenobacter)
Derived from the reference map by orthology, which does not show that the pathway is active here.

Reactions:
- D-Glutamine => D-Glutamate. D-Glutamine + H2O <=> D-Glutamate + Ammonia (R01579, EC 3.5.1.2). Catalysed by phosphoribosylformylglycinamidine synthase subunit PurQ / glutaminase: H9L05_09075.
- N-Acetyl-D-glutamate <=> N-Acetyl-L-glutamate (R13097, EC 5.1.1.25). Catalysed by L-Ala-D/L-Glu epimerase / N-acetyl-D-glutamate racemase: H9L05_00055, H9L05_01625.
- L-Glutamate <=> D-Glutamate (R00260, EC 5.1.1.3). Catalysed by glutamate racemase: murI (H9L05_13705).
- LL-2,6-Diaminoheptanedioate <=> meso-2,6-Diaminoheptanedioate (R02735, EC 5.1.1.7). Catalysed by diaminopimelate epimerase: H9L05_10475.

The pathway described above: D-Amino acid metabolism - Hymenobacter qilianensis
KEGG pathway hqi00470
Class: Metabolism > Metabolism of other amino acids
